Organism: Candidatus Melainabacteria bacterium, genome GCA_016699165.1 (Other_Bacteria); 6 of 9 orthologous groups of one pathway present.

- UbiA, 4-hydroxybenzoate polyprenyltransferase (COG0382; EC 2.5.1.39): IPG59_04445 (QQR60142.1, 276 aa), IPG59_05900 (QQR59026.1, 309 aa)
  an all-trans-polyprenyl diphosphate + 4-hydroxybenzoate = a 4-hydroxy-3-(all-trans-polyprenyl)benzoate + diphosphate
- UbiD, 3-polyprenyl-4-hydroxybenzoate decarboxylase catalytic subunit (COG0043; EC 4.1.1.98): IPG59_03765 (QQR58626.1, 519 aa)
  a 4-hydroxy-3-(all-trans-polyprenyl)benzoate + H(+) = a 2-(all-trans-polyprenyl)phenol + CO2
- UbiX, 3-polyprenyl-4-hydroxybenzoate decarboxylase partner subunit (COG0163; EC 2.5.1.129): IPG59_15785 (QQR56457.1, 211 aa)
  dimethylallyl phosphate + FMNH2 = prenylated FMNH2 + phosphate
- UbiH, 2-polyprenyl-6-methoxyphenol hydroxylase (COG0654; EC 1.14.13.240): IPG59_08065 (QQR59433.1, 375 aa), IPG59_11135 (QQR60004.1, 482 aa), IPG59_20440 (QQR57321.1, 411 aa)
  a 2-(all-trans-polyprenyl)phenol + NADPH + O2 + H(+) = a 3-(all-trans-polyprenyl)benzene-1,2-diol + NADP(+) + H2O
- AarF, Probable protein kinase of UbiI (COG0661): IPG59_03990 (QQR58669.1, 518 aa), IPG59_07470 (QQR59320.1, 650 aa), IPG59_16610 (QQR56608.1, 566 aa), IPG59_19175 (QQR57085.1, 600 aa)
- UbiG, 2-polyprenyl-6-hydroxyphenol methylase (COG2227; EC 2.1.1.222): IPG59_08125 (QQR59444.1, 237 aa), IPG59_10640 (QQR59911.1, 207 aa), IPG59_17690 (QQR56810.1, 244 aa)
  a 3-(all-trans-polyprenyl)benzene-1,2-diol + S-adenosyl-L-methionine = a 2-methoxy-6-(all-trans-polyprenyl)phenol + S-adenosyl-L-homocysteine + H(+)
Not found in this genome: UbiC (COG3161), COQ7 (COG2941), COQ4 (COG5031)

Pathway or system: Ubiquinone biosynthesis.
